Chorismate biosynthesis in Alkalilimnicola ehrlichii MLHE-1

Class: Metabolic intermediate biosynthesis. Proteins placed by automatic annotation (unreviewed entries).

Sub-pathway: chorismate from D-erythrose 4-phosphate and phosphoenolpyruvate
Step 1 of 7: 3-deoxy-7-phosphoheptulonate synthase (EC 2.5.1.54). Genes: Mlg_0275 (Q0AC07)
  D-erythrose 4-phosphate + phosphoenolpyruvate + H2O = 7-phospho-2-dehydro-3-deoxy-D-arabino-heptonate + phosphate [RHEA:14717]
Step 2 of 7: 3-dehydroquinate synthase (EC 4.2.3.4). Genes: aroB (Mlg_2762, Q0A4Y5)
  7-phospho-2-dehydro-3-deoxy-D-arabino-heptonate = 3-dehydroquinate + phosphate [RHEA:21968]
Step 5 of 7: shikimate kinase (EC 2.7.1.71). Genes: aroK (Mlg_2761, Q0A4Y6), aroK (Mlg_0912, Q0AA71)
  shikimate + ATP = 3-phosphoshikimate + ADP + H(+) [RHEA:13121]
